A KEGG organism pathway
Organism: Bartonella kosoy (Prokaryotes > Bacteria > Alphaproteobacteria > Bartonella)
Genes are placed on KEGG's reference pathway by orthology. The organism may not use every step.

[Reactions]
Nicotinate D-ribonucleotide <=> Deamino-NAD+. ATP + Nicotinate D-ribonucleotide <=> Diphosphate + Deamino-NAD+ (R03005, EC 2.7.7.18). Catalysed by nicotinate-nucleotide adenylyltransferase: D1093_02140.
Deamino-NAD+ => NAD+. ATP + Deamino-NAD+ + Ammonia <=> AMP + Diphosphate + NAD+ (R00189, EC 6.3.1.5). Catalysed by NAD+ synthase: D1093_06155.
Nicotinate D-ribonucleotide <=> Nicotinate. Nicotinate D-ribonucleotide + Diphosphate + ADP + Orthophosphate <=> Nicotinate + 5-Phospho-alpha-D-ribose 1-diphosphate + ATP + H2O + H+ (R01724, EC 6.3.4.21). Catalysed by nicotinate phosphoribosyltransferase: pncB (D1093_01740).
Deamino-NAD+ => Nicotinate D-ribonucleotide. Deamino-NAD+ + H2O <=> AMP + Nicotinate D-ribonucleotide (R03004, EC 3.6.1.9). Catalysed by nucleoside triphosphate diphosphatase: mazG (D1093_07120).
Nicotinamide => Nicotinate. Nicotinamide + H2O <=> Nicotinate + Ammonia (R01268, EC 3.5.1.19). Catalysed by nicotinamidase/pyrazinamidase: pncA (D1093_07945).
NAD+ => Nicotinamide D-ribonucleotide. NAD+ + H2O <=> AMP + Nicotinamide D-ribonucleotide (R00103, EC 3.6.1.9). Catalysed by nucleoside triphosphate diphosphatase: mazG.
Nicotinamide D-ribonucleotide <=> NAD+. ATP + Nicotinamide D-ribonucleotide <=> Diphosphate + NAD+ (R00137, EC 2.7.7.18). Catalysed by nicotinate-nucleotide adenylyltransferase: D1093_02140.
NAD+ => NADP+. ATP + NAD+ <=> ADP + NADP+ (R00104, EC 2.7.1.23). Catalysed by NAD+ kinase: D1093_06170.
Nicotinamide D-ribonucleotide => Nicotinate D-ribonucleotide. Nicotinamide D-ribonucleotide + H2O <=> Nicotinate D-ribonucleotide + Ammonia (R02322, EC 3.5.1.42). Catalysed by nicotinamide-nucleotide amidase: D1093_05830.

[Compounds on the reference map, across all species]
NAD+; NADP+; Pyruvate; Succinate; L-Aspartate; Glycerone phosphate; Fumarate; Nicotinamide; Propanoate; Succinate semialdehyde; Nicotinate; 4-Aminobutanoate; Nicotinamide D-ribonucleotide; Nicotine; Deamino-NAD+; 2,3-Dimethylmaleate; 6-Hydroxynicotinate; (S)-6-Hydroxynicotine; 2,5-Dihydroxypyridine; Nicotinate D-ribonucleotide; 6-Hydroxypseudooxynicotine; Maleic acid; Maleamate; Methylitaconate; 1-Methylnicotinamide; 2-Methyleneglutarate; (R)-6-Hydroxynicotine; 2,6-Dihydroxypyridine; Nicotinamide-beta-riboside; 2,3,6-Trihydroxypyridine; (2R,3S)-2,3-Dimethylmalate; Quinolinate; 6-Oxo-1,4,5,6-tetrahydronicotinate; Nicotinurate; Iminoaspartate; Nicotinate D-ribonucleoside; N1-Methyl-2-pyridone-5-carboxamide; N1-Methyl-4-pyridone-5-carboxamide; 1-Methylpyrrolinium; 2,6-Dihydroxynicotinate; 2,6-Dihydroxypseudooxynicotine; 4-Methylaminobutyrate; 2,6-Dihydroxy-N-methylmyosmine; Blue pigment; 2-Formylglutarate; (R)-Nicotine; (S)-2-(Hydroxymethyl)glutarate; N-Formylmaleamic acid; 4-Oxo-1-(3-pyridyl)-1-butanone; 3-Succinoylpyridine; 6-Hydroxy-3-succinoylpyridine; Pseudooxynicotine; 3,3'-Bipyridine-2,2',5,5',6,6'-hexol; 5-(N-Methyl-4,5-dihydro-1H-pyrrol-2-yl)pyridin-2-ol; N-Methylmyosmine

The pathway described above: Nicotinate and nicotinamide metabolism - Bartonella kosoy
KEGG pathway bky00760
Class: Metabolism > Metabolism of cofactors and vitamins

[Related pathways]
Citrate cycle (TCA cycle); Alanine, aspartate and glutamate metabolism; Tryptophan metabolism; Pyruvate metabolism; C5-Branched dibasic acid metabolism
